Organism: Edwardsiella tarda ATCC 23685
Category: Metabolite Pathway / Metabolic
Propagated by homology from SMP0002094

## Description
Thioredoxins are a class of proteins that are used in redox reactions, and are found in all living organisms. In humans, they respond to reactive oxygen species, while in plants they are important for growth, photosynthesis, flowering and seed formation. In E. coli, thioredoxins catalyze a number of redox reactions, and are important in stress response, as well as other functions. In this pathway, oxidized thioredoxin is reduced by thioredoxin reductase, in order to form reduced thioredoxin. This reaction also uses NADPH as a cofactor. Reduced thioredoxin then, as part of a redox reaction, acts as the oxidizing agent and converts an oxidized electron acceptor into a reduced electron acceptor. This then produces oxidized thioredoxin, which can be further reduced and reused in other redox reactions.

## Proteins
Reductase

## Genes in the diagram
gor

## Compounds and other labels in the diagram
Disulfide ; Hydrogen Ion; NADP; NADPH; oxidized electron acceptor; oxidized thioredoxin ; reduced electron acceptor; reduced thioredoxin

## Reactions among these elements
1. reduced thioredoxin + oxidized electron acceptor => oxidized thioredoxin  + reduced electron acceptor

Pathway: Thioredoxin Pathway (SMP0356089)